L-tyrosine biosynthesis in Jeotgalibacillus malaysiensis

Class: Amino-acid biosynthesis. Proteins placed by automatic annotation (unreviewed entries).

Sub-pathway: (4-hydroxyphenyl)pyruvate from prephenate (NAD(+) route)
Step 1 of 1: prephenate dehydrogenase (EC 1.3.1.12). Genes: JMA_19810 (A0A0B5ARW2)
  prephenate + NAD(+) = 3-(4-hydroxyphenyl)pyruvate + CO2 + NADH [RHEA:13869]
